EMBL GEMs Ilyobacter polytropus DSM 2926: Reactions with no subsystem
Organism: Ilyobacter polytropus DSM 2926
15 reactions and 21 genes.

reaction | equation | compartment | EC | gene rule | PMID
L-alanine dehydrogenase | H+ + NADH + Ammonium + Pyruvate → L-Alanine + H2O + NAD+ | cytosol | 1.4.1.1 | WP_013386865.1 | -
Biomass reaction | 0.000215957 10-Formyltetrahydrofolate + 0.497466 L-Alanine + 0.000215957 S-Adenosyl-L-methionine + 0.286451 L-Arginine + 0.233442 L-Asparagine + 0.233442 L-Aspartate + 52.4155 ATP + 0.00504062 Calcium + 0.00504062 Chloride + 0.000557809 CoA + 9.68419e-05 Co2+ + 0.129292 CTP + 0.000686609 Cu2+ + 0.0886878 L-Cysteine + 0.0253397 DATP + 0.0261638 DCTP + 0.0261638 DGTP + 0.0253397 DTTP + 0.000215957 FAD + 0.00650293 Fe2+ + 0.00756142 Fe3+ + 0.254849 L-Glutamine + 0.254849 L-Glutamate + 0.59329 Glycine + 0.208303 GTP + 47.0666 H2O + 0.0917461 L-Histidine + 0.281354 L-Isoleucine + 0.189029 Potassium + 0.436303 L-Leucine + 0.332324 L-Lysine + 0.148832 L-Methionine + 0.00840103 Magnesium + 0.000215957 5,10-Methylenetetrahydrofolate + 0.000669178 Mn2+ + 9.68419e-05 Menaquinol 8 + 0.00177318 NAD+ + 0.000432883 NADP+ + 0.179414 L-Phenylalanine + 0.214074 L-Proline + 0.000215957 Pyridoxal 5'-phosphate + 0.000215957 Riboflavin + 0.208977 L-Serine + 0.004201 Sulfate + 0.000215957 5,6,7,8-Tetrahydrofolate + 0.000215957 Thiamine diphosphate + 0.245675 L-Threonine + 0.0550478 L-Tryptophan + 0.133541 L-Tyrosine + 0.0968419 Undecaprenyl-diphospho-N-acetylmuramoyl-(N-acetylglucosamine)-L-ala-D-glu-meso-2,6-diaminopimeloyl-D-ala-D-ala + 0.139553 UTP + 0.409798 L-Valine + 0.000330231 Zinc → 52.2462 ADP + 52.2462 H+ + 52.242 Phosphate + 0.749462 Diphosphate | cytosol | - | - | -
Alcohol dehydrogenase (propanol) | NAD+ + 1-Propanol ⇌ H+ + NADH + Propanal | cytosol | 1.1.1.202 | WP_013386516.1 or WP_013386962.1 | -
Alcohol dehydrogenase (butanol) NADP depnedent | NADP+ + Butanol → Butanal + H+ + NADPH | cytosol | 1.1.1, 1.1.1.-, 1.1.1.1 | WP_013388647.1 | -
Cystathionine b synthase | L-Homocysteine + L-Serine → H2O + L Cystathionine | cytosol | - | - | -
Cystathionine g lyase | H2O + L Cystathionine → 2-Oxobutanoate + L-Cysteine + Ammonium | cytosol | - | WP_041920998.1 | -
Cysteine lyase (nadph) | L-Cysteine + H+ + NADPH → L-Alanine + Hydrogen sulfide + NADP+ | cytosol | - | WP_013389087.1 | -
SCYSSL | 2 Reduced glutathione + S-Sulfo-L-cysteine ⇌ L-Cysteine + Oxidized glutathione + H+ + Sulfite | cytosol | - | - | -
NAD(P)H-flavin oxidoreductase | Reduced FMN + NADP+ → FMN + H+ + NADPH | cytosol | 1.5.1.39 | WP_013388134.1 and WP_013388431.1 | -
Acetohydroxy acid isomeroreductase | (S)-2-Acetolactate + H+ + NADPH → (R)-2,3-Dihydroxy-3-methylbutanoate + NADP+ | cytosol | 1.1.1.86 | WP_041921013.1 | -
NADH oxidase | H+ + NADH + O2 → Hydrogen peroxide + NAD+ | cytosol | 1.6.3.3 | WP_013388177.1 and WP_013388178.1 | -
Oxygen Independent coproporphyrinogen-III oxidase | 2 S-Adenosyl-L-methionine + Coproporphyrinogen III + 2 NADPH + 2 Ferredoxin (oxidized form 4:2) → 2 CO2 + 2 5'-Deoxyadenosine + 2 H+ + 2 L-Methionine + 2 NADP+ + Protoporphyrinogen IX + 2 Ferredoxin (reduced form 4:2) | cytosol | - | WP_013386719.1 | -
Ferredoxin : nadp reductase | H+ + NADH + 2 NADP+ + Ferredoxin (reduced form 4:2) → NAD+ + 2 NADPH + Ferredoxin (oxidized form 4:2) | cytosol | - | WP_013388184.1 | -
Pyruvate synthase | CoA + Pyruvate + Ferredoxin (oxidized form 4:2) ⇌ Acetyl-CoA + CO2 + H+ + Ferredoxin (reduced form 4:2) | cytosol | - | WP_013387001.1 or (WP_013386564.1 and WP_013386566.1 and WP_013386567.1 and WP_083789123.1) | -
Nitrogenase | 16 ATP + 16 H2O + 4 Ferredoxin (reduced form 4:2) + Nitrogen → 16 ADP + 6 H+ + H2 + 2 Ammonium + 16 Phosphate + 4 Ferredoxin (oxidized form 4:2) | cytosol | - | WP_013387853.1 and WP_013387854.1 and WP_013387857.1 | -